Organism: Mus musculus

Inferred computationally, by protein orthology, from the curated human pathway; names of forms and residue numbers follow that pathway's proteins.

Steps (the source gives no order):

1. Na+/H+ exchanger transport (at late endosome membrane)
Inputs: H+ [late endosome lumen] + Na+ [cytosol]
Outputs: H+ [cytosol] + Na+ [late endosome lumen]
Catalysed by: SLC9A9 [late endosome membrane], sodium:proton antiporter activity
Evidence (PubMed): 15522866

2. Na+/H+ exchanger transport (at cell membrane)
Inputs: H+ [cytosol] + Na+ [extracellular region]
Outputs: H+ [extracellular region] + Na+ [cytosol]
Catalysed by: SLC9A1-5 [plasma membrane], sodium:proton antiporter activity
Where:
  SLC9A1-5 = any of SLC9A1, SLC9A2, SLC9A3, SLC9A4, SLC9A5
Evidence (PubMed): 7631746, 10444453, 2536298, 9933641

3. Na+/H+ exchanger transport (at trans-golgi membrane)
Inputs: H+ [Golgi lumen] + Na+ [cytosol]
Outputs: H+ [cytosol] + Na+ [Golgi lumen]
Catalysed by: SLC9A7/8 [Golgi membrane], sodium:proton antiporter activity
Where:
  SLC9A7/8 = any of SLC9A7, SLC9A8
Evidence (PubMed): 11279194, 15522866

4. Na+/H+ exchanger transport (at early endosome membrane)
Inputs: Na+ [cytosol] + H+ [early endosome lumen]
Outputs: H+ [cytosol] + Na+ [early endosome lumen]
Catalysed by: SLC9A6,7 [early endosome membrane], sodium:proton antiporter activity
Where:
  SLC9A6,7 = any of SLC9A6, SLC9A7
Evidence (PubMed): 11940519, 15522866

Participating genes (9): Slc9a1, Slc9a2, Slc9a3, Slc9a4, Slc9a5, Slc9a6, Slc9a7, Slc9a8, Slc9a9

Pathway: Sodium/Proton exchangers
Reactome R-MMU-425986; GO: sodium ion transmembrane transport (GO:0035725)

Parent pathway: Metal ion SLC transporters

Evidence (PubMed): 12845533, 11279194, 15522866